EMBL GEMs Pseudoalteromonas ruthenica CP76: Inorganic Ion Transport and Metabolism
Organism: Pseudoalteromonas ruthenica CP76
32 reactions and 25 genes.
The model file names no subsystems; reactions are grouped by the subsystem or pathway that their identifiers have in BiGG, VMH, KEGG or MetaCyc, so a group may be only a fragment of its pathway.

- Calcium [cytosol] + Sodium [periplasm] ⇌ Sodium [cytosol] + Calcium [periplasm]. Calcium / sodium antiporter (1:1), encoded by WP_022944918.1 or WP_022945557.1.
- H+ [cytosol] + 2 Chloride [periplasm] → 2 Chloride [cytosol] + H+ [periplasm]. Chloride transport out via proton antiport (2:1) (periplasm), encoded by WP_022944583.1.
- 4 Cu+ + 4 H+ + O2 → 4 Cu2+ + 2 H2O in the periplasm. Cuprous Oxidase (Cu+1) (EC 1.16.3), encoded by WP_022944123.1.
- Cu2+ [periplasm] → Cu2+ [cytosol]. Copper transport in via permease (no H+), no gene assigned.
- Reduced FMN + Methanesulfonate + O2 → Formaldehyde + FMN + H+ + H2O + Sulfite in the cytosol. FMNH2-dependent monooxygenase (methanesulfonate) (EC 1.14.14.5), no gene assigned.
- ATP [cytosol] + H2O [cytosol] + Fe-enterobactin [periplasm] → ADP [cytosol] + Fe-enterobactin [cytosol] + H+ [cytosol] + Phosphate [cytosol]. Fe-enterobactin transport via ABC system (periplasm) (EC 3.6.3.34), no gene assigned.
- 2 Fe-enterobactin + Reduced riboflavin → 2 Enterochelin + 2 Fe2+ + 2 H+ + Riboflavin in the cytosol. Fe-enterobactin reduction (Fe(III)-unloading), no gene assigned.
- Fe2+ [cytosol] + H+ [periplasm] → H+ [cytosol] + Fe2+ [periplasm]. Iron (Fe+2) transport out via proton antiport (periplasm), encoded by WP_081604429.1.
- ATP [cytosol] + H2O [cytosol] + Fe2+ [periplasm] → ADP [cytosol] + Fe2+ [cytosol] + H+ [cytosol] + Phosphate [cytosol]. Iron (II) transport via ABC system (periplasm), encoded by WP_022946211.1.
- Fe2+ [periplasm] + H+ [periplasm] → Fe2+ [cytosol] + H+ [cytosol]. Iron (II) transport in via proton symport (periplasm), encoded by WP_022945040.1.
- 4 Fe2+ + 4 H+ + O2 → 4 Fe3+ + 2 H2O in the periplasm. Ferroxidase (EC 1.16.3.1), encoded by WP_022944123.1.
- ATP [cytosol] + H2O [cytosol] + Fe3+ [periplasm] → ADP [cytosol] + Fe3+ [cytosol] + H+ [cytosol] + Phosphate [cytosol]. Iron (III) transport via ABC system (periplasm to cytoplasm) (EC 3.6.3.30), encoded by ACXAEG_RS02235 and WP_022945355.1 and WP_022945356.1.
- Enterochelin [periplasm] + H+ [periplasm] → H+ [cytosol] + Enterochelin [extracellular space]. Enterochelin transport (secretion periplasm), encoded by tolC.
- Reduced riboflavin + 2 Ferrioxamine-B-fe → 2 Fe2+ + 2 H+ + Riboflavin + 2 Ferrioxamine-B in the cytosol. Ferrioxamine Fe III reduction and offloading, no gene assigned.
- ATP [cytosol] + H2O [cytosol] + Magnesium [periplasm] → ADP [cytosol] + H+ [cytosol] + Magnesium [cytosol] + Phosphate [cytosol]. Magnesium (Mg+2) ABC transporter (ubtake, periplasm) (EC 3.6.3.2), encoded by mgtE.
- Mn2+ [cytosol] + H+ [periplasm] → H+ [cytosol] + Mn2+ [periplasm]. Manganese (Mn+2) transport out via proton antiport (periplasm), encoded by WP_022943482.1 or WP_081604429.1.
- Sodium [cytosol] + H+ [periplasm] → H+ [cytosol] + Sodium [periplasm]. Sodium transport out via proton antiport (cytoplasm to periplasm), encoded by WP_022945292.1 or ACXAEG_RS01955 or WP_022946175.1.
- Ammonium [periplasm] ⇌ Ammonium [cytosol]. Ammonia reversible transport (periplasm), spontaneous (no gene).
- Nickel [cytosol] + H+ [periplasm] → H+ [cytosol] + Nickel [periplasm]. Nickle (Ni+2) transport out via proton antiport (periplasm), encoded by WP_022943482.1 or WP_081604429.1.
- O2 [periplasm] ⇌ O2 [cytosol]. O2 transport via diffusion (periplasm), spontaneous (no gene).
- ATP [cytosol] + H2O [cytosol] + Phosphate [periplasm] → ADP [cytosol] + H+ [cytosol] + 2 Phosphate [cytosol]. Phosphate transport via ABC system (uptake, periplasm) (EC 3.6.3.27), encoded by WP_022943393.1 and WP_022945407.1 and pstB and WP_026111175.1.
- ATP [cytosol] + H2O [cytosol] + Salmochelin-S4-Fe-III [periplasm] → ADP [cytosol] + H+ [cytosol] + Phosphate [cytosol] + Salmochelin-S4-Fe-III [cytosol]. Salmochelin S4 Fe III transport via ABC system periplasm, no gene assigned.
- Reduced riboflavin + 2 Salmochelin-S4-Fe-III → 2 Fe2+ + 2 H+ + Riboflavin + 2 Salmochelin-S4 in the cytosol. Salmochelin S4 Fe III reduction Fe III unloading, no gene assigned.
- H+ [periplasm] + Salmochelin-S4 [periplasm] → H+ [cytosol] + Salmochelin-S4 [extracellular space]. Salmochelin S4 transport secretion periplasm, no gene assigned.
- ATP [cytosol] + H2O [cytosol] + Sulfate [periplasm] → ADP [cytosol] + H+ [cytosol] + Phosphate [cytosol] + Sulfate [cytosol]. Sulfate transport via ABC system (periplasm) (EC 3.6.3.25), no gene assigned.
- Zinc [cytosol] + H+ [periplasm] → H+ [cytosol] + Zinc [periplasm]. Zinc (Zn+2) transport out via proton antiport (periplasm), encoded by WP_022943482.1 or WP_081604429.1.
- Cadmium [cytosol] + H+ [periplasm] → H+ [cytosol] + Cadmium [periplasm]. Cadmium (Cd+2) transport out via proton antiport (periplasm), encoded by WP_022943482.1 or WP_081604429.1.
- Cadmium [periplasm] → Cadmium [cytosol]. Cadmium (+2) transport in via permease (no H+), no gene assigned.
- ATP [cytosol] + H2O [cytosol] + Co2+ [periplasm] → ADP [cytosol] + Co2+ [cytosol] + H+ [cytosol] + Phosphate [cytosol]. Cobalt II transport via ABC system periplasm I, no gene assigned.
- Co2+ [cytosol] + H+ [periplasm] → H+ [cytosol] + Co2+ [periplasm]. Cobalt (Co+2) transport out via proton antiport (periplasm), encoded by WP_022943482.1 or WP_081604429.1.
- H+ [periplasm] + Potassium [periplasm] → H+ [cytosol] + Potassium [cytosol]. Potassium transport in via proton symport (periplasm), encoded by trkA or (ACXAEG_RS05135 and trkA) or (ACXAEG_RS14975 and trkA) or (ACXAEG_RS05135 and ACXAEG_RS14975 and trkA).
- Potassium [cytosol] + H+ [periplasm] → H+ [cytosol] + Potassium [periplasm]. Potassium transport out via proton antiport (periplasm), encoded by WP_022944932.1 or WP_022945292.1 or WP_022946175.1 or WP_022946670.1.

Genes: WP_022944918.1, WP_022945557.1, WP_022943482.1, WP_081604429.1, WP_022944583.1, WP_022944123.1, WP_022946211.1, WP_022945040.1, ACXAEG_RS02235, WP_022945355.1, WP_022945356.1, tolC, trkA, ACXAEG_RS05135, ACXAEG_RS14975, WP_022944932.1, WP_022945292.1, WP_022946175.1, WP_022946670.1, mgtE, ACXAEG_RS01955, WP_022943393.1, WP_022945407.1, pstB, WP_026111175.1